Lipids in Acidihalobacter ferrooxidans V8
Subsystem of EMBL GEMs Acidihalobacter ferrooxidans V8, a genome-scale metabolic model of Acidihalobacter ferrooxidans V8. It holds 3 reactions and 1 gene.
The model file names no subsystems; reactions are grouped by the subsystem or pathway that their identifiers have in BiGG, VMH, KEGG or MetaCyc, so a group may be only a fragment of its pathway.

1. Acetyl CoA C acyltransferase  decanoyl CoA (ACACT5r_1), EC 2.3.1.16
   Acetyl-CoA + Decanoyl CoA <-> 3-Oxododecanoyl-CoA + CoA  (cytosol)
   Genes: WP_076835649.1

2. Acyl CoA dehydrogenase  2 methylbutnoyl CoA (ACOAD20), EC 1.3.99.2
   O2 + 2 2-Methylbutanoyl-CoA -> 2 H2O + 2 Trans-2-Methylbut-2-enoyl-CoA  (cytosol)

3. Acyl CoA dehydrogenase  decanoyl CoA (ACOAD4_1), EC 1.1.1, 1.3.99.3
   NAD+ + Decanoyl CoA <-> Trans-Dec-2-enoyl-CoA + H+ + NADH  (cytosol)